Glycine and Serine Metabolism in Sediminibacillus halophilus CGMCC 1 6199
Subsystem of EMBL GEMs Sediminibacillus halophilus CGMCC 1 6199, a genome-scale metabolic model of Sediminibacillus halophilus CGMCC 1 6199. It holds 12 reactions and 16 genes.
The model file names no subsystems; reactions are grouped by the subsystem or pathway that their identifiers have in BiGG, VMH, KEGG or MetaCyc, so a group may be only a fragment of its pathway.

1. Alanine glyoxylate aminotransferase  irreversible, EC 2.6.1.44
   L-Alanine + Glyoxylate <=> Glycine + Pyruvate  (cytosol)
   Genes: WP_074599284.1

2. Glycine hydroxymethyltransferase, reversible, EC 2.1.2.1
   L-Serine + 5,6,7,8-Tetrahydrofolate <=> Glycine + H2O + 5,10-Methylenetetrahydrofolate  (cytosol)
   Genes: WP_074599883.1

3. Glycine C-acetyltransferase, EC 2.3.1.37
   Acetyl-CoA + Glycine <=> L-2-Amino-3-oxobutanoate + CoA  (cytosol)
   Genes: WP_074597307.1

4. D-serine dehydrogenase
   NADP+ + D-Serine <=> 2-Aminomalonate semialdehyde + H+ + NADPH  (cytosol)
   Genes: WP_074600422.1 or WP_074600776.1 or WP_074600790.1

5. L-serine dehydrogenase, EC 1.1.1.276
   NADP+ + L-Serine <=> 2-Aminomalonate semialdehyde + H+ + NADPH  (cytosol)
   Genes: WP_074597057.1 or WP_074600422.1 or WP_074600776.1 or WP_074600790.1

6. Glycerate kinase, EC 2.7.1.31
   ATP + (R)-Glycerate => D-Glycerate 2-phosphate + ADP + H+  (cytosol)
   Genes: WP_074600471.1

7. Phosphoglycerate dehydrogenase, EC 1.1.1.95
   3-Phospho-D-glycerate + NAD+ => 3-Phosphohydroxypyruvate + H+ + NADH  (cytosol)
   Genes: WP_074597770.1 or WP_074599286.1

8. Phosphoserine transaminase, EC 2.6.1.52
   3-Phosphohydroxypyruvate + L-Glutamate => 2-Oxoglutarate + O-Phospho-L-serine  (cytosol)

9. Phosphoserine phosphatase (L-serine), EC 3.1.3.3
   H2O + O-Phospho-L-serine => Phosphate + L-Serine  (cytosol)
   Genes: WP_074600800.1

10. L-serine deaminase, EC 4.3.1.19
   L-Serine => Ammonium + Pyruvate  (cytosol)
   Genes: WP_074597801.1 or (WP_026570401.1 and WP_074597409.1)

11. D-serine deaminase, EC 4.3.1.18
   D-Serine => Ammonium + Pyruvate  (cytosol)
   Genes: WP_074597781.1

12. L-threonine dehydrogenase, EC 1.1.1.103
   NAD+ + L-Threonine => L-2-Amino-3-oxobutanoate + H+ + NADH  (cytosol)
   Genes: WP_074598231.1

Genes: WP_074599284.1, WP_074600422.1, WP_074600776.1, WP_074600790.1, WP_074599883.1, WP_074597307.1, WP_074600471.1, WP_074597057.1, WP_074597770.1, WP_074599286.1, WP_074600800.1, WP_074597781.1, WP_074597801.1, WP_026570401.1, WP_074597409.1, WP_074598231.1